MapMan bin: Protein biosynthesis > ribosome biogenesis > rRNA biosynthesis > post-transcriptional rRNA modification > methylation > rRNA adenosine dimethylase (DIM1A)
Species: Digitaria exilis
Database: MapMan bin assignment (PLAZA 5.0)
Identifier: 17.1.1.2.1.1
Parent bin: Protein biosynthesis > ribosome biogenesis > rRNA biosynthesis > post-transcriptional rRNA modification > methylation

Genes assigned to this bin (1):
- Dexi1A01G0006150
